Transport, Outer Membrane in Desulfurispirillum indicum S5
Subsystem of EMBL GEMs Desulfurispirillum indicum S5, a genome-scale metabolic model of Desulfurispirillum indicum S5. It holds 24 reactions and 11 genes.
The model file names no subsystems; reactions are grouped by the subsystem or pathway that their identifiers have in BiGG, VMH, KEGG or MetaCyc, so a group may be only a fragment of its pathway.

- 3-Methylbutanoic acid [extracellular space] <-> 3-Methylbutanoic acid [periplasm]. 3-methylbutanoic acid transport via diffusion (extracellular to periplasm), encoded by WP_013505990.1.
- 4-Hydroxybenzaldehyde [extracellular space] <-> 4-Hydroxybenzaldehyde [periplasm]. 4-hydroxybenzaldehyde transport via diffusion (extracellular to periplasm), encoded by WP_013505990.1.
- Arsenate [extracellular space] <-> Arsenate [periplasm]. Arsenate transporter (extracellular to periplasm), encoded by WP_013505990.1.
- Benzaldehyde [periplasm] <-> Benzaldehyde [extracellular space]. Benzaldehyde transport via diffusion (Extra-organism to periplasm), encoded by WP_013505990.1.
- Chromate [extracellular space] <-> Chromate [periplasm]. Cromate transport via diffusion (extracellular to periplasm), encoded by WP_013505990.1.
- Dodecanoate (n-C12:0) [extracellular space] -> Dodecanoate (n-C12:0) [periplasm]. Fatty acid (dodecanoate) transport via facilitated irreversible diffusion (extracellular to periplasm), encoded by WP_013506027.1.
- Fe-enterobactin [extracellular space] + H+ [periplasm] -> H+ [cytosol] + Fe-enterobactin [periplasm]. Fe-enterobactin transport via ton system (extracellular), encoded by WP_013506187.1 and WP_013506188.1 and WP_083806076.1.
- Guanine [extracellular space] <-> Guanine [periplasm]. Guanine transport via diffusion (extracellular to periplasm), encoded by WP_013505990.1.
- Hexadecanoate (n-C16:0) [extracellular space] -> Hexadecanoate (n-C16:0) [periplasm]. Hexadecanoate transport via facilitated irreversible diffusion (extracellular to periplasm), encoded by WP_013506027.1.
- Hexadecenoate (n-C16:1) [extracellular space] -> Hexadecenoate (n-C16:1) [periplasm]. Hexadecenoate transport via facilitated irreversible diffusion (extracellular to periplasm), encoded by WP_013506027.1.
- 4-Hydroxyphenylacetate [extracellular space] <-> 4-Hydroxyphenylacetate [periplasm]. 4-hydroxyphenylacetate transport via diffusion (extracellular to periplasm), no gene assigned.
- Isobutyrate [extracellular space] <-> Isobutyrate [periplasm]. Isobutyrate transport via diffusion (extracellular to periplasm), encoded by WP_013505990.1.
- KDO(2)-lipid IV(A) [periplasm] -> KDO(2)-lipid IV(A) [extracellular space]. KDO(2)-lipid IV A transport via vector (periplasm to extracellular), no gene assigned.
- Nitrogen [extracellular space] <-> Nitrogen [periplasm]. Nitrogen exchange, diffusion (extra-organism to periplasm), encoded by WP_013505990.1.
- Octadecanoate (n-C18:0) [extracellular space] -> Octadecanoate (n-C18:0) [periplasm]. Octadecanoate transport via facilitated irreversible diffusion (extracellular to periplasm), encoded by WP_013506027.1.
- Protoheme [periplasm] -> Protoheme [extracellular space]. Protoheme transport irreversible out via diffusion (periplasm to extracellular), no gene assigned.
- H+ [periplasm] + Salmochelin-S4-Fe-III [extracellular space] -> H+ [cytosol] + Salmochelin-S4-Fe-III [periplasm]. Salmochelin S4 Fe III transport via ton system extracellular, encoded by WP_013506187.1 and WP_013506188.1 and WP_013506530.1 and WP_083806076.1.
- Toluene [extracellular space] <-> Toluene [periplasm]. Toluene  outer membrane porin transport, encoded by WP_013505990.1.
- Tetradecanoate (n-C14:0) [extracellular space] -> Tetradecanoate (n-C14:0) [periplasm]. Tetradecanoate transport via facilitated irreversible diffusion (extracellular to periplasm), encoded by WP_013506027.1.
- Tetradecenoate (n-C14:1) [extracellular space] -> Tetradecenoate (n-C14:1) [periplasm]. Tetradecenoate transport via facilitated irreversible diffusion (extracellular to periplasm), encoded by WP_013506027.1.
- Novobiocin [extracellular space] <-> Novobiocin [periplasm]. Novobiocin transport via diffusion (extracellular to periplasm), spontaneous (no gene).
- H+ [periplasm] + Novobiocin [periplasm] -> H+ [cytosol] + Novobiocin [extracellular space]. Novobiocin transport via TolC system, encoded by (WP_013504866.1 and WP_013505883.1 and WP_013507110.1) or (WP_013504866.1 and WP_013506421.1 and WP_013507110.1) or (WP_013504866.1 and WP_013507110.1 and WP_013507111.1).
- Rifampin [extracellular space] <-> Rifampin [periplasm]. Rifampin transport via diffusion (extracellular to periplasm), spontaneous (no gene).
- H+ [periplasm] + Rifampin [periplasm] -> H+ [cytosol] + Rifampin [extracellular space]. Rifampin transport via TolC system, encoded by (WP_013504866.1 and WP_013505883.1 and WP_013507110.1) or (WP_013504866.1 and WP_013506421.1 and WP_013507110.1) or (WP_013504866.1 and WP_013507110.1 and WP_013507111.1).

Genes: WP_013505990.1, WP_013506027.1, WP_013506187.1, WP_013506188.1, WP_083806076.1, WP_013504866.1, WP_013505883.1, WP_013507110.1, WP_013506421.1, WP_013507111.1, WP_013506530.1